3-deoxy-D-manno-octulosonate biosynthesis in Nitratireductor arenosus

Class: Carbohydrate biosynthesis. Proteins placed by automatic annotation (unreviewed entries).

Sub-pathway: 3-deoxy-D-manno-octulosonate from D-ribulose 5-phosphate
Step 2 of 3: 3-deoxy-8-phosphooctulonate synthase (EC 2.5.1.55). Genes: kdsA (GN330_11390, A0A844QIG4)
  D-arabinose 5-phosphate + phosphoenolpyruvate + H2O = 3-deoxy-alpha-D-manno-2-octulosonate-8-phosphate + phosphate [RHEA:14053]
